# levorphanol pharmacodynamics pathway

Organism: Pan paniscus
Source: Rat Genome Database Pathway Ontology annotations
Evidence codes: ISO sequence orthology

The pathway of levorphanol-target interaction and of the biochemical or physiological responses to drug. The drug acts primarily as a mu-receptor agonist, but it can be an agonist or antagonist for several other receptors. Genetic variations can cause differences in the response of the organism to the drug.

Genes annotated directly: ISO from SMPDB (30):
- OPRM1 (opioid receptor mu 1)
- CACNB1 (calcium voltage-gated channel auxiliary subunit beta 1)
- KCNIP2 (potassium voltage-gated channel interacting protein 2)
- ATP1B2 (ATPase Na+/K+ transporting subunit beta 2)
- ATP1B4 (ATPase Na+/K+ transporting family member beta 4)
- CACNA1A (calcium voltage-gated channel subunit alpha1 A)
- KCND2 (potassium voltage-gated channel subfamily D member 2)
- POMC (proopiomelanocortin)
- ADRA1A (adrenoceptor alpha 1A)
- SCN10A (sodium voltage-gated channel alpha subunit 10)
- CHRNA4 (cholinergic receptor nicotinic alpha 4 subunit)
- CHRNB2 (cholinergic receptor nicotinic beta 2 subunit)
- GRIN2A (glutamate ionotropic receptor NMDA type subunit 2A)
- HTR1A (5-hydroxytryptamine receptor 1A)
- GRIN1 (glutamate ionotropic receptor NMDA type subunit 1)
- PCSK2 (proprotein convertase subtilisin/kexin type 2)
- FXYD2 (FXYD domain containing ion transport regulator 2)
- SLC6A4 (solute carrier family 6 member 4)
- DRD1 (dopamine receptor D1)
- SLC6A3 (solute carrier family 6 member 3)
- ATP1A1 (ATPase Na+/K+ transporting subunit alpha 1)
- ATP1B1 (ATPase Na+/K+ transporting subunit beta 1)
- SLC6A2 (solute carrier family 6 member 2)
- GRIN3A (glutamate ionotropic receptor NMDA type subunit 3A)
- ATP1A4 (ATPase Na+/K+ transporting subunit alpha 4)
- SCN1B (sodium voltage-gated channel beta subunit 1)
- ATP1A2 (ATPase Na+/K+ transporting subunit alpha 2)
- ATP1B3 (ATPase Na+/K+ transporting subunit beta 3)
- ATP1A3 (ATPase Na+/K+ transporting subunit alpha 3)
- CACNA2D2 (calcium voltage-gated channel auxiliary subunit alpha2delta 2)

Identifier: PW:0002556
Parent terms: is a levorphanol drug pathway
